Fpgs
Organism: Mus musculus (translated from human by orthology)
Evidence: text mining, prediction, high-throughput screens or automatic expansion of pathway diagrams; not curated as such by hand
Identifier: P48760
Protein name: Folylpolyglutamate synthase, mitochondrial

Text-mined or predicted regulation:
- Pbx1 (Pre-B-cell leukemia transcription factor 1) induces transcription of Fpgs [ExTRI; PMID 20538338]
- Runx1 induces transcription of Fpgs [ExTRI; PMID 20538338]
- Tcf3 induces transcription of Fpgs [ExTRI; PMID 20538338]
- Transcription factors without a cited paper, each regulates transcription of Fpgs: Bhlhe22, Smad5, Sp4 [ReMap, DoRothEA confidence D]; Ctcf, Egr1, Ets1, Foxa1, Sox2, Stat1, Tfap2c [PAZAR, DoRothEA confidence D]; E2f4 [ARACNe-GTEx, PAZAR, DoRothEA confidence D]